Clusters of the STRING functional association network
Organism: Cryptococcus deneoformans JEC21

Mixed, incl. HIRAN domain, and E3 ubiquitin-protein ligase Rad18: CNH01875, RAD5, Q5KCD2_CRYNJ, Q5KIW9_CRYNJ, Q5KJH7_CRYNJ
SWI/SNF superfamily-type complex, and SWIB/MDM2 domain: CNC06140, CNJ03365, Q5K7Z2_CRYNJ, Q5K8P3_CRYNJ, Q5K9G4_CRYNJ, Q5KB18_CRYNJ, Q5KCF4_CRYNJ, Q5KDS9_CRYNJ, Q5KGD3_CRYNJ, Q5KKJ3_CRYNJ, Q5KL62_CRYNJ, Q5KMT2_CRYNJ, Q5KNA4_CRYNJ, Q5KNI2_CRYNJ, Q5KP13_CRYNJ, Q5KPC5_CRYNJ, Q5KPM0_CRYNJ
RSC-type complex, and SWI/SNF complex: CNC06140, Q5K7Z2_CRYNJ, Q5K9G4_CRYNJ, Q5KCF4_CRYNJ, Q5KDS9_CRYNJ, Q5KGD3_CRYNJ, Q5KKJ3_CRYNJ, Q5KMT2_CRYNJ, Q5KNA4_CRYNJ, Q5KNI2_CRYNJ, Q5KPC5_CRYNJ, Q5KPM0_CRYNJ
SWI/SNF complex: Q5K9G4_CRYNJ, Q5KDS9_CRYNJ, Q5KGD3_CRYNJ, Q5KNA4_CRYNJ, Q5KPM0_CRYNJ
Protein kinase CK2 complex: Q5KBX3_CRYNJ, Q5KEK8_CRYNJ, Q5KF69_CRYNJ, Q5KGU0_CRYNJ, Q5KLU6_CRYNJ
Transcription elongation factor complex, and RNA polymerase II, core complex: CND04683, CNB04905, CNL04765, IWS1, SPT16, SPT4, SPT5, SPT6, POB3, Q5K8F9_CRYNJ, Q5K9I6_CRYNJ, Q5KAZ9_CRYNJ, Q5KB01_CRYNJ, Q5KC62_CRYNJ, Q5KCI4_CRYNJ, Q5KCR3_CRYNJ, Q5KEZ3_CRYNJ, Q5KF55_CRYNJ, Q5KFN4_CRYNJ, Q5KFS6_CRYNJ, Q5KG24_CRYNJ, Q5KGG3_CRYNJ, Q5KGM6_CRYNJ, Q5KGS2_CRYNJ, Q5KHR4_CRYNJ, Q5KHZ6_CRYNJ, Q5KIB7_CRYNJ, Q5KIQ5_CRYNJ, Q5KKZ1_CRYNJ, Q5KL25_CRYNJ, Q5KLV4_CRYNJ, Q5KMB4_CRYNJ, Q5KMU2_CRYNJ, Q5KN51_CRYNJ, Q5KPL1_CRYNJ
Transcription elongation factor complex, and RNA polymerase II, core complex: CND04683, CNL04765, IWS1, SPT16, SPT4, SPT5, SPT6, POB3, Q5K8F9_CRYNJ, Q5K9I6_CRYNJ, Q5KB01_CRYNJ, Q5KCI4_CRYNJ, Q5KEZ3_CRYNJ, Q5KF55_CRYNJ, Q5KFN4_CRYNJ, Q5KG24_CRYNJ, Q5KGG3_CRYNJ, Q5KGM6_CRYNJ, Q5KGS2_CRYNJ, Q5KHR4_CRYNJ, Q5KHZ6_CRYNJ, Q5KIB7_CRYNJ, Q5KIQ5_CRYNJ, Q5KL25_CRYNJ, Q5KLV4_CRYNJ, Q5KMB4_CRYNJ, Q5KMU2_CRYNJ, Q5KN51_CRYNJ, Q5KPL1_CRYNJ
RNA Polymerase II Transcription Elongation: CNL04765, IWS1, SPT16, SPT4, SPT5, SPT6, POB3, Q5K8F9_CRYNJ, Q5KB01_CRYNJ, Q5KEZ3_CRYNJ, Q5KFN4_CRYNJ, Q5KG24_CRYNJ, Q5KGG3_CRYNJ, Q5KGM6_CRYNJ, Q5KGS2_CRYNJ, Q5KHR4_CRYNJ, Q5KHZ6_CRYNJ, Q5KIB7_CRYNJ, Q5KIQ5_CRYNJ, Q5KL25_CRYNJ, Q5KLV4_CRYNJ, Q5KMB4_CRYNJ, Q5KMU2_CRYNJ, Q5KN51_CRYNJ
RNA polymerase II, core complex, and RNA polymerase II complex binding: CNL04765, SPT16, SPT4, SPT5, POB3, Q5KEZ3_CRYNJ, Q5KFN4_CRYNJ, Q5KG24_CRYNJ, Q5KGG3_CRYNJ, Q5KGM6_CRYNJ, Q5KGS2_CRYNJ, Q5KHR4_CRYNJ, Q5KHZ6_CRYNJ, Q5KIB7_CRYNJ, Q5KMB4_CRYNJ, Q5KMU2_CRYNJ, Q5KN51_CRYNJ
RNA polymerase II, core complex: CNL04765, Q5KG24_CRYNJ, Q5KGG3_CRYNJ, Q5KHR4_CRYNJ, Q5KHZ6_CRYNJ, Q5KIB7_CRYNJ, Q5KMB4_CRYNJ, Q5KN51_CRYNJ
Cdc73/Paf1 complex, and FACT complex: SPT16, POB3, Q5KEZ3_CRYNJ, Q5KGM6_CRYNJ, Q5KGS2_CRYNJ, Q5KMU2_CRYNJ
cyclin/CDK positive transcription elongation factor complex, and Cyclin/Cyclin-like subunit Ssn8: Q5KAZ9_CRYNJ, Q5KC62_CRYNJ, Q5KCR3_CRYNJ, Q5KFS6_CRYNJ, Q5KKZ1_CRYNJ
Basal transcription factors: TOA2, Q5K6Z2_CRYNJ, Q5K741_CRYNJ, Q5K753_CRYNJ, Q5K848_CRYNJ, Q5K8M0_CRYNJ, Q5K957_CRYNJ, Q5K9R6_CRYNJ, Q5KBR5_CRYNJ, Q5KBT9_CRYNJ, Q5KCG6_CRYNJ, Q5KD78_CRYNJ, Q5KDR6_CRYNJ, Q5KFF2_CRYNJ, Q5KFQ4_CRYNJ, Q5KHF1_CRYNJ, Q5KHI2_CRYNJ, Q5KHW7_CRYNJ, Q5KJU1_CRYNJ, Q5KK84_CRYNJ, Q5KK86_CRYNJ, Q5KKC9_CRYNJ, Q5KKG0_CRYNJ, Q5KL58_CRYNJ, Q5KLJ0_CRYNJ, Q5KNI4_CRYNJ, Q5KNM9_CRYNJ, Q5KNN4_CRYNJ, Q5KNR6_CRYNJ, Q5KPD1_CRYNJ
Basal transcription factors: TOA2, Q5K6Z2_CRYNJ, Q5K741_CRYNJ, Q5K753_CRYNJ, Q5K848_CRYNJ, Q5K8M0_CRYNJ, Q5KBR5_CRYNJ, Q5KBT9_CRYNJ, Q5KD78_CRYNJ, Q5KFF2_CRYNJ, Q5KFQ4_CRYNJ, Q5KK86_CRYNJ, Q5KKC9_CRYNJ, Q5KKG0_CRYNJ, Q5KL58_CRYNJ, Q5KNI4_CRYNJ, Q5KNM9_CRYNJ, Q5KNR6_CRYNJ
Transcription factor TFIIH holo complex: Q5K6Z2_CRYNJ, Q5K741_CRYNJ, Q5K848_CRYNJ, Q5KBR5_CRYNJ, Q5KBT9_CRYNJ, Q5KD78_CRYNJ, Q5KFQ4_CRYNJ, Q5KK86_CRYNJ, Q5KKG0_CRYNJ, Q5KNI4_CRYNJ, Q5KNM9_CRYNJ, Q5KNR6_CRYNJ
Transcription factor TFIIH core complex: Q5K848_CRYNJ, Q5KBR5_CRYNJ, Q5KKG0_CRYNJ, Q5KNM9_CRYNJ, Q5KNR6_CRYNJ
Transcription factor TFIIK complex, and Transcription factor TFIIE complex: Q5K6Z2_CRYNJ, Q5KBT9_CRYNJ, Q5KD78_CRYNJ, Q5KFQ4_CRYNJ, Q5KK86_CRYNJ
Transcription factor TFIIF complex, and Transcription factor TFIIA complex: TOA2, Q5K753_CRYNJ, Q5K8M0_CRYNJ, Q5KFF2_CRYNJ, Q5KL58_CRYNJ
Transcription factor TFIID complex: Q5K957_CRYNJ, Q5K9R6_CRYNJ, Q5KCG6_CRYNJ, Q5KDR6_CRYNJ, Q5KHF1_CRYNJ, Q5KHI2_CRYNJ, Q5KHW7_CRYNJ, Q5KJU1_CRYNJ, Q5KK84_CRYNJ, Q5KNN4_CRYNJ, Q5KPD1_CRYNJ
Transcription factor TFIID complex: Q5K957_CRYNJ, Q5K9R6_CRYNJ, Q5KDR6_CRYNJ, Q5KHF1_CRYNJ, Q5KJU1_CRYNJ, Q5KNN4_CRYNJ
RNA polymerase, and Transcription factor TFIIIB complex: Q5K8N8_CRYNJ, Q5K9N5_CRYNJ, Q5KAI3_CRYNJ, Q5KBG4_CRYNJ, Q5KBQ4_CRYNJ, Q5KC33_CRYNJ, Q5KCI0_CRYNJ, Q5KEF1_CRYNJ, Q5KEV8_CRYNJ, Q5KEY6_CRYNJ, Q5KFT1_CRYNJ, Q5KFV9_CRYNJ, Q5KG27_CRYNJ, Q5KHD2_CRYNJ, Q5KI55_CRYNJ, Q5KIF6_CRYNJ, Q5KIG6_CRYNJ, Q5KKH5_CRYNJ, Q5KMK6_CRYNJ, Q5KMK7_CRYNJ, Q5KMQ8_CRYNJ, Q5KMS2_CRYNJ, Q5KNM1_CRYNJ, Q5KPE1_CRYNJ
RNA Polymerase III Transcription: Q5K8N8_CRYNJ, Q5KAI3_CRYNJ, Q5KBG4_CRYNJ, Q5KC33_CRYNJ, Q5KCI0_CRYNJ, Q5KEF1_CRYNJ, Q5KEY6_CRYNJ, Q5KFT1_CRYNJ, Q5KFV9_CRYNJ, Q5KG27_CRYNJ, Q5KHD2_CRYNJ, Q5KIG6_CRYNJ, Q5KMQ8_CRYNJ, Q5KMS2_CRYNJ, Q5KNM1_CRYNJ, Q5KPE1_CRYNJ
RNA polymerase III complex: Q5KAI3_CRYNJ, Q5KBG4_CRYNJ, Q5KC33_CRYNJ, Q5KEF1_CRYNJ, Q5KEY6_CRYNJ, Q5KFV9_CRYNJ, Q5KHD2_CRYNJ, Q5KIG6_CRYNJ, Q5KMQ8_CRYNJ, Q5KMS2_CRYNJ, Q5KNM1_CRYNJ
RNA polymerase III complex: Q5KC33_CRYNJ, Q5KEF1_CRYNJ, Q5KEY6_CRYNJ, Q5KFV9_CRYNJ, Q5KHD2_CRYNJ, Q5KIG6_CRYNJ
RNA polymerase I complex: Q5K9N5_CRYNJ, Q5KBQ4_CRYNJ, Q5KIF6_CRYNJ, Q5KKH5_CRYNJ, Q5KMK6_CRYNJ
Mediator complex, and Nitrate assimilation: CNM02555, CNH03875, CNH03435, MED4, MED6, MED7, SOH1, SSN3, Q5K705_CRYNJ, Q5K901_CRYNJ, Q5KAL0_CRYNJ, MED17, MED10, Q5KCE4_CRYNJ, Q5KCV2_CRYNJ, Q5KDD2_CRYNJ, Q5KDN5_CRYNJ, MED5, Q5KG07_CRYNJ, Q5KH65_CRYNJ, Q5KH83_CRYNJ, Q5KJK8_CRYNJ, Q5KJT8_CRYNJ, Q5KM90_CRYNJ, Q5KP45_CRYNJ, Q5KQ10_CRYNJ
Mediator complex, and AMP-binding enzyme C-terminal domain: CNM02555, CNH03875, MED4, MED6, MED7, SOH1, SSN3, Q5K705_CRYNJ, Q5K901_CRYNJ, Q5KAL0_CRYNJ, MED17, MED10, Q5KCE4_CRYNJ, Q5KCV2_CRYNJ, Q5KDD2_CRYNJ, MED5, Q5KH65_CRYNJ, Q5KJK8_CRYNJ, Q5KJT8_CRYNJ, Q5KM90_CRYNJ, Q5KP45_CRYNJ
Mediator complex: CNH03875, MED4, MED6, MED7, SOH1, SSN3, Q5K901_CRYNJ, Q5KAL0_CRYNJ, MED17, MED10, Q5KCE4_CRYNJ, Q5KCV2_CRYNJ, Q5KDD2_CRYNJ, Q5KJK8_CRYNJ, Q5KJT8_CRYNJ, Q5KP45_CRYNJ
Mediator complex: MED4, MED6, MED7, SOH1, Q5K901_CRYNJ, MED17, MED10, Q5KCE4_CRYNJ, Q5KJK8_CRYNJ, Q5KJT8_CRYNJ
Core mediator complex, and Mediator complex: MED6, MED7, SOH1, MED17, MED10
GPN-loop GTPase, and Dephosphorylation of RNA polymerase II C-terminal domain: GPN3_CRYNJ, Q5K6V3_CRYNJ, Q5KAM5_CRYNJ, Q5KFJ8_CRYNJ, Q5KHZ2_CRYNJ
Mixed, incl. SAGA-type complex, and Fusaric acid resistance protein-like: CNC02045, CNB03005, CNL05495, CNH00875, CSN12, SUS1, Q5K733_CRYNJ, Q5K742_CRYNJ, Q5K743_CRYNJ, Q5K7E0_CRYNJ, Q5K7K4_CRYNJ, Q5K7R8_CRYNJ, Q5K9R7_CRYNJ, Q5KAN5_CRYNJ, Q5KAS5_CRYNJ, Q5KBY1_CRYNJ, Q5KC32_CRYNJ, Q5KCG1_CRYNJ, Q5KCQ5_CRYNJ, Q5KD12_CRYNJ, Q5KD61_CRYNJ, Q5KDI3_CRYNJ, Q5KDK6_CRYNJ, Q5KE21_CRYNJ, Q5KEU5_CRYNJ, Q5KEY2_CRYNJ, Q5KFL7_CRYNJ, Q5KFV1_CRYNJ, Q5KG33_CRYNJ, Q5KGE0_CRYNJ, Q5KH30_CRYNJ, Q5KHJ0_CRYNJ, Q5KI58_CRYNJ, Q5KI77_CRYNJ, Q5KIH0_CRYNJ, Q5KIN7_CRYNJ, Q5KIW6_CRYNJ, Q5KJS2_CRYNJ, Q5KK56_CRYNJ, Q5KKE6_CRYNJ, Q5KKY7_CRYNJ, Q5KLK1_CRYNJ, Q5KM08_CRYNJ, Q5KNL1_CRYNJ, Q5KNN1_CRYNJ, Q5KPC8_CRYNJ, Q5KPQ3_CRYNJ, Q5KQ64_CRYNJ
Mixed, incl. SAGA-type complex, and Fusaric acid resistance protein-like: CNB03005, CNL05495, Q5K742_CRYNJ, Q5K743_CRYNJ, Q5K7K4_CRYNJ, Q5K7R8_CRYNJ, Q5K9R7_CRYNJ, Q5KAN5_CRYNJ, Q5KBY1_CRYNJ, Q5KC32_CRYNJ, Q5KCG1_CRYNJ, Q5KCQ5_CRYNJ, Q5KD61_CRYNJ, Q5KDI3_CRYNJ, Q5KDK6_CRYNJ, Q5KE21_CRYNJ, Q5KEU5_CRYNJ, Q5KEY2_CRYNJ, Q5KFL7_CRYNJ, Q5KFV1_CRYNJ, Q5KGE0_CRYNJ, Q5KH30_CRYNJ, Q5KHJ0_CRYNJ, Q5KI58_CRYNJ, Q5KIN7_CRYNJ, Q5KIW6_CRYNJ, Q5KJS2_CRYNJ, Q5KK56_CRYNJ, Q5KKE6_CRYNJ, Q5KKY7_CRYNJ, Q5KLK1_CRYNJ, Q5KM08_CRYNJ, Q5KNL1_CRYNJ, Q5KNN1_CRYNJ, Q5KPC8_CRYNJ, Q5KPQ3_CRYNJ, Q5KQ64_CRYNJ
Mixed, incl. SAGA-type complex, and Fusaric acid resistance protein-like: CNB03005, Q5K742_CRYNJ, Q5K743_CRYNJ, Q5K7K4_CRYNJ, Q5K7R8_CRYNJ, Q5K9R7_CRYNJ, Q5KAN5_CRYNJ, Q5KC32_CRYNJ, Q5KCG1_CRYNJ, Q5KCQ5_CRYNJ, Q5KD61_CRYNJ, Q5KDI3_CRYNJ, Q5KDK6_CRYNJ, Q5KE21_CRYNJ, Q5KEU5_CRYNJ, Q5KEY2_CRYNJ, Q5KFL7_CRYNJ, Q5KGE0_CRYNJ, Q5KH30_CRYNJ, Q5KHJ0_CRYNJ, Q5KI58_CRYNJ, Q5KIW6_CRYNJ, Q5KJS2_CRYNJ, Q5KKE6_CRYNJ, Q5KKY7_CRYNJ, Q5KLK1_CRYNJ, Q5KM08_CRYNJ, Q5KNL1_CRYNJ, Q5KNN1_CRYNJ, Q5KPC8_CRYNJ, Q5KPQ3_CRYNJ, Q5KQ64_CRYNJ
SAGA-type complex, and Fusaric acid resistance protein-like: CNB03005, Q5K742_CRYNJ, Q5K7K4_CRYNJ, Q5K7R8_CRYNJ, Q5K9R7_CRYNJ, Q5KAN5_CRYNJ, Q5KC32_CRYNJ, Q5KCQ5_CRYNJ, Q5KD61_CRYNJ, Q5KDI3_CRYNJ, Q5KDK6_CRYNJ, Q5KE21_CRYNJ, Q5KEU5_CRYNJ, Q5KEY2_CRYNJ, Q5KFL7_CRYNJ, Q5KH30_CRYNJ, Q5KHJ0_CRYNJ, Q5KI58_CRYNJ, Q5KIW6_CRYNJ, Q5KJS2_CRYNJ, Q5KKE6_CRYNJ, Q5KKY7_CRYNJ, Q5KM08_CRYNJ, Q5KNL1_CRYNJ, Q5KNN1_CRYNJ, Q5KPC8_CRYNJ, Q5KPQ3_CRYNJ
SAGA-type complex, and Fusaric acid resistance protein-like: Q5K742_CRYNJ, Q5K7R8_CRYNJ, Q5K9R7_CRYNJ, Q5KAN5_CRYNJ, Q5KC32_CRYNJ, Q5KCQ5_CRYNJ, Q5KD61_CRYNJ, Q5KDI3_CRYNJ, Q5KDK6_CRYNJ, Q5KE21_CRYNJ, Q5KEU5_CRYNJ, Q5KEY2_CRYNJ, Q5KFL7_CRYNJ, Q5KH30_CRYNJ, Q5KHJ0_CRYNJ, Q5KJS2_CRYNJ, Q5KKY7_CRYNJ, Q5KM08_CRYNJ, Q5KNL1_CRYNJ, Q5KNN1_CRYNJ, Q5KPC8_CRYNJ
SAGA-type complex: Q5K742_CRYNJ, Q5K9R7_CRYNJ, Q5KAN5_CRYNJ, Q5KC32_CRYNJ, Q5KD61_CRYNJ, Q5KDI3_CRYNJ, Q5KDK6_CRYNJ, Q5KEU5_CRYNJ, Q5KEY2_CRYNJ, Q5KH30_CRYNJ, Q5KHJ0_CRYNJ, Q5KKY7_CRYNJ, Q5KM08_CRYNJ, Q5KNL1_CRYNJ, Q5KPC8_CRYNJ
SAGA-type complex: Q5K742_CRYNJ, Q5K9R7_CRYNJ, Q5KAN5_CRYNJ, Q5KD61_CRYNJ, Q5KDK6_CRYNJ, Q5KEY2_CRYNJ, Q5KKY7_CRYNJ, Q5KM08_CRYNJ, Q5KNL1_CRYNJ, Q5KPC8_CRYNJ
SAGA-type complex: Q5K742_CRYNJ, Q5K9R7_CRYNJ, Q5KAN5_CRYNJ, Q5KKY7_CRYNJ, Q5KNL1_CRYNJ
Transcription export complex 2, and Microtubule organizing center organization: CNC02045, SUS1, Q5K733_CRYNJ, Q5KD12_CRYNJ, Q5KG33_CRYNJ
